One subsystem of EMBL GEMs Thermus islandicus DSM 21543, a genome-scale metabolic model of Thermus islandicus DSM 21543: 3 reactions and 3 genes.
The model file names no subsystems; reactions are grouped by the subsystem or pathway that their identifiers have in BiGG, VMH, KEGG or MetaCyc, so a group may be only a fragment of its pathway.

1. Deoxyadenosine kinase, EC 2.7.1.76
   ATP + Deoxyadenosine → ADP + DAMP + H+  (cytosol)
   Genes: WP_022798468.1

2. Deoxyguanosine kinase, EC 2.7.1.113, 2.7.1.145, 2.7.1.74
   ATP + Deoxyguanosine → ADP + DGMP + H+  (cytosol)
   Genes: WP_022798467.1

3. Nucleoside diphosphate kinase  ATPIDP, EC 2.7.4.6
   ATP + IDP → ADP + ITP  (cytosol)
   Genes: WP_022797694.1

Genes: WP_022798468.1, WP_022798467.1, WP_022797694.1

Subsystem: Purine metabolism